Pathway: Nucleotide excision repair - Shewanella marisflavi
KEGG pathway smav03420
Organism: Shewanella marisflavi (Prokaryotes > Bacteria > other Gammaproteobacteria > Shewanella)
Genes are placed on KEGG's reference pathway by orthology. The organism may not use every step.
Class: Genetic Information Processing > Replication and repair

Genes:
CFF01_11195: transcription-repair coupling factor [K03723; EC 5.6.2.4]
CFF01_02550: excinuclease ABC subunit A [K03701]
CFF01_08990: excinuclease ABC subunit B [K03702]
CFF01_10250: excinuclease ABC subunit C [K03703]
CFF01_16675: DNA-dependent helicase II [K03657; EC 5.6.2.4]
CFF01_18395: DNA polymerase I [K02335; EC 2.7.7.7]
CFF01_07420: DNA ligase (NAD(+)) LigA [K01972; EC 6.5.1.2]
